long-chain fatty acid activation

Organism: Vitis vinifera
Source: GrapeCyc enzyme list, placed on PMN pathways by enzyme name (computationally predicted pathway/genome database)

Reactions in order:
1. a long-chain fatty acid + coenzyme A + ATP => a long-chain fatty acyl-CoA + diphosphate + AMP (EC 6.2.1.3; RXN-7904)
   enzyme: Very long-chain acyl-CoA synthetase, encoded by Vitvi18g00275, Vitvi12g02505, Vitvi01g01661, Vitvi09g00342, Vitvi14g02541, Vitvi02g00128, Vitvi14g04084, Vitvi05g00463, Vitvi07g00445, Vitvi03g00388

Genes (10): Vitvi18g00275, Vitvi12g02505, Vitvi01g01661, Vitvi09g00342, Vitvi14g02541, Vitvi02g00128, Vitvi14g04084, Vitvi05g00463, Vitvi07g00445, Vitvi03g00388

Identifier: PWY-5143
Synonyms: long-chain acyl-CoA synthetase pathway
Pathway class: Metabolite Activation; Fatty Acid and Lipid Biosynthesis
Evidence in the reference record: experimental

Summary (from the reference record of this pathway):
Acyl-CoA synthetases (ACS) are important in intracellular movements of fatty acids. Intracellular membranes are generally barriers of acyl-CoAs, thus fatty acid transport involves the generation of free fatty acids and subsequent activation to acyl-CoAs after crossing the membrane. Acyl-CoAs are substrates for the biosynthesis of seed storage lipids, membrane lipids, wax, cutin and suberin. In plant cells, ACS activity has been detected in plastids, oil bodies, peroxisomes, mitochondria, and the ER. The Arabidopsis genome has nine functional genes encoding acyl-CoA synthetase[PMID 12177484]. Genetic and biochemical evidence have sorted physiological roles for some of them. The plastidial LACS9 contributes to the activation of de novo synthesized fatty acids during their exporting from the chloroplast[PMID 12177483]. LACS6 and LACS7 are peroxisome-localized and are involved in fatty acids beta-oxidation (fatty acid β-oxidation II (peroxisome)) in the peroxisome[PMID 12366803]. LACS2 is required for cutin biosynthesis (cutin biosynthesis). LACS2 was shown to activate the cutin monomer 16-hydroxypalmitate[PMID 14973169]. The resulted 16-hydroxypalmitoyl-CoA is a substrate for the second hydroxylation to yield another cutin monomer 10,16-dihydroxypalmitate.
